# Lipid metabolism > phytosterol biosynthesis > phytosterol glycosylation > UDP-glucose:sterol glucosyltransferase

Organism: Asparagus officinalis
Source: MapMan bin assignment (PLAZA 5.0)

Genes assigned to this bin (3):
- evm.TU.AsparagusV1_04.386.V1.1
- evm.TU.AsparagusV1_10.1805.V1.1
- evm.TU.AsparagusV1_04.318.V1.1

Identifier: 5.5.3.1
Parent bin: Lipid metabolism > phytosterol biosynthesis > phytosterol glycosylation
